5-phospho-alpha-D-ribose 1-diphosphate biosynthesis in Huiozyma naganishii CBS 8797

Class: Metabolic intermediate biosynthesis. Proteins placed by automatic annotation (unreviewed entries).

Sub-pathway: 5-phospho-alpha-D-ribose 1-diphosphate from D-ribose 5-phosphate (route I)
Step 1 of 1: ribose-phosphate diphosphokinase (EC 2.7.6.1). Genes: KNAG0C05650 (KNAG_0C05650, J7RJG8), KNAG0A07070 (KNAG_0A07070, J7S433), KNAG0C03570 (KNAG_0C03570, J7S616), KNAG0D04490 (KNAG_0D04490, J7S642), KNAG0K01160 (KNAG_0K01160, J7SAV1)
  D-ribose 5-phosphate + ATP = 5-phospho-alpha-D-ribose 1-diphosphate + AMP + H(+) [RHEA:15609]
